Peptidoglycan biosynthesis in Caulifigura coniformis

Class: Cell wall biogenesis. Proteins placed by automatic annotation (unreviewed entries).

Member: D-alanine--D-alanine ligase (EC 6.3.2.4). Genes: ddl (Pan44_46550, A0A517SKF6)
  2 D-alanine + ATP = D-alanyl-D-alanine + ADP + phosphate + H(+) [RHEA:11224]
Member: UDP-N-acetylmuramate dehydrogenase (EC 1.3.1.98). Genes: murB (Pan44_37170, A0A517SHS5)
  UDP-N-acetyl-alpha-D-muramate + NADP(+) = UDP-N-acetyl-3-O-(1-carboxyvinyl)-alpha-D-glucosamine + NADPH + H(+) [RHEA:12248]
Member: UDP-N-acetylmuramoyl-L-alanine--D-glutamate ligase (EC 6.3.2.9). Genes: murD (Pan44_20470, A0A517SD13)
  UDP-N-acetyl-alpha-D-muramoyl-L-alanine + D-glutamate + ATP = UDP-N-acetyl-alpha-D-muramoyl-L-alanyl-D-glutamate + ADP + phosphate + H(+) [RHEA:16429]
Member: UDP-N-acetylglucosamine 1-carboxyvinyltransferase (EC 2.5.1.7). Genes: murA (Pan44_33950, A0A517SGW1)
  phosphoenolpyruvate + UDP-N-acetyl-alpha-D-glucosamine = UDP-N-acetyl-3-O-(1-carboxyvinyl)-alpha-D-glucosamine + phosphate [RHEA:18681]
Member: UDP-N-acetylmuramoyl-L-alanyl-D-glutamate--2,6-diaminopimelate ligase (EC 6.3.2.13). Genes: murE (Pan44_30470, A0A517SFV0)
  UDP-N-acetyl-alpha-D-muramoyl-L-alanyl-D-glutamate + meso-2,6-diaminopimelate + ATP = UDP-N-acetyl-alpha-D-muramoyl-L-alanyl-gamma-D-glutamyl-meso-2,6-diaminopimelate + ADP + phosphate + H(+) [RHEA:23676]
Member: UDP-N-acetylmuramoyl-tripeptide--D-alanyl-D-alanine ligase (EC 6.3.2.10). Genes: murF (Pan44_30480, A0A517SG12)
  D-alanyl-D-alanine + UDP-N-acetyl-alpha-D-muramoyl-L-alanyl-gamma-D-glutamyl-meso-2,6-diaminopimelate + ATP = UDP-N-acetyl-alpha-D-muramoyl-L-alanyl-gamma-D-glutamyl-meso-2,6-diaminopimeloyl-D-alanyl-D-alanine + ADP + phosphate + H(+) [RHEA:28374]
Member: phospho-N-acetylmuramoyl-pentapeptide-transferase (EC 2.7.8.13). Genes: mraY (Pan44_30490, A0A517SFV7)
  UDP-N-acetyl-alpha-D-muramoyl-L-alanyl-gamma-D-glutamyl-meso-2,6-diaminopimeloyl-D-alanyl-D-alanine + di-trans,octa-cis-undecaprenyl phosphate = di-trans,octa-cis-undecaprenyl diphospho-N-acetyl-alpha-D-muramoyl-L-alanyl-D-glutamyl-meso-2,6-diaminopimeloyl-D-alanyl-D-alanine + UMP [RHEA:28386]
Member: undecaprenyldiphospho-muramoylpentapeptide beta-N-acetylglucosaminyltransferase (EC 2.4.1.227). Genes: murG (Pan44_43890, A0A517SJQ6)
  di-trans,octa-cis-undecaprenyl diphospho-N-acetyl-alpha-D-muramoyl-L-alanyl-D-glutamyl-meso-2,6-diaminopimeloyl-D-alanyl-D-alanine + UDP-N-acetyl-alpha-D-glucosamine = di-trans,octa-cis-undecaprenyl diphospho-[N-acetyl-alpha-D-glucosaminyl-(1->4)]-N-acetyl-alpha-D-muramoyl-L-alanyl-D-glutamyl-meso-2,6-diaminopimeloyl-D-alanyl-D-alanine + UDP + H(+) [RHEA:31227]
Other members. Genes: ykuD (Pan44_09630, A0A517S9Z4), murJ_1 (Pan44_27580, A0A517SF15)
